D-ribose degradation in Bifidobacterium leontopitheci

Class: Carbohydrate metabolism. Proteins placed by automatic annotation (unreviewed entries).

Sub-pathway: D-ribose 5-phosphate from beta-D-ribopyranose
Step 2 of 2: ribokinase (EC 2.7.1.15). Genes: rbsK (F7D09_1160, A0A6I1GV68)
  D-ribose + ATP = D-ribose 5-phosphate + ADP + H(+) [RHEA:13697]
